Organism: Clostridium scatologenes. Proteins placed by automatic annotation (unreviewed entries).

Sub-pathway: (S)-dihydroorotate from bicarbonate
Step 1 of 3: carbamoyl-phosphate synthase (glutamine-hydrolyzing) (EC 6.3.5.5); glutaminase (EC 3.5.1.2). Genes: carA (CSCA_0862, A0A0E3JXB4), carA (CSCA_4638, A0A0E3MBJ6)
  hydrogencarbonate + L-glutamine + 2 ATP + H2O = carbamoyl phosphate + L-glutamate + 2 ADP + phosphate + 2 H(+) [RHEA:18633]
  L-glutamine + H2O = L-glutamate + NH4(+) [RHEA:15889]
Step 1 of 3: carbamoyl-phosphate synthase (glutamine-hydrolyzing) (EC 6.3.5.5); carbamoyl-phosphate synthase (ammonia) (EC 6.3.4.16). Genes: carB (CSCA_4639, A0A0E3K3M8), carB (CSCA_0863, A0A0E3M530)
  hydrogencarbonate + L-glutamine + 2 ATP + H2O = carbamoyl phosphate + L-glutamate + 2 ADP + phosphate + 2 H(+) [RHEA:18633]
  hydrogencarbonate + NH4(+) + 2 ATP = carbamoyl phosphate + 2 ADP + phosphate + 2 H(+) [RHEA:18029]
Step 2 of 3: aspartate carbamoyltransferase (EC 2.1.3.2). Genes: pyrB (CSCA_4631, A0A0E3GSB0)
  carbamoyl phosphate + L-aspartate = N-carbamoyl-L-aspartate + phosphate + H(+) [RHEA:20013]
Step 3 of 3: dihydroorotase (EC 3.5.2.3). Genes: pyrC (CSCA_4633, A0A0E3K3M5)
  (S)-dihydroorotate + H2O = N-carbamoyl-L-aspartate + H(+) [RHEA:24296]

Sub-pathway: orotate from (S)-dihydroorotate (NAD(+) route)
Step 1 of 1: dihydroorotate dehydrogenase (NAD(+)) (EC 1.3.1.14). Genes: pyrD (CSCA_4636, A0A0E3GSB1)
  (S)-dihydroorotate + NAD(+) = orotate + NADH + H(+) [RHEA:13513]
  (S)-dihydroorotate + A = orotate + AH2 [RHEA:18073]

Sub-pathway: UMP from orotate
Step 1 of 2: orotate phosphoribosyltransferase (EC 2.4.2.10). Genes: pyrE (CSCA_4637, A0A0E3K479)
  orotidine 5'-phosphate + diphosphate = orotate + 5-phospho-alpha-D-ribose 1-diphosphate [RHEA:10380]
Step 2 of 2: orotidine-5'-phosphate decarboxylase (EC 4.1.1.23). Genes: pyrF (CSCA_4634, A0A0E3M8N4)
  orotidine 5'-phosphate + H(+) = UMP + CO2 [RHEA:11596]

Not placed at a step:
Member: dihydrouracil dehydrogenase (NAD(+)) (EC 1.3.1.1). Genes: CSCA_2457 (A0A0E3M6J1)
  5,6-dihydrouracil + NAD(+) = uracil + NADH + H(+) [RHEA:20189]
  5,6-dihydrothymine + NAD(+) = thymine + NADH + H(+) [RHEA:28791]
Other members. Genes: pyrK (CSCA_4635, A0A0E3JRK3)

Pathway: UMP biosynthesis via de novo pathway (pyrimidine metabolism) in Clostridium scatologenes.
